Organism: Sphingomonas xinjiangensis. Proteins placed by automatic annotation (unreviewed entries).

Member: dTDP-4-dehydrorhamnose reductase (EC 1.1.1.133). Genes: FHT02_002306 (A0A840YFI7)
  dTDP-beta-L-rhamnose + NADP(+) = dTDP-4-dehydro-beta-L-rhamnose + NADPH + H(+) [RHEA:21796]

Pathway: dTDP-L-rhamnose biosynthesis (carbohydrate biosynthesis) in Sphingomonas xinjiangensis.
